A KEGG organism pathway
Organism: Megamonas funiformis (Prokaryotes > Bacteria > other Bacillota > Megamonas)
Projected from a reference pathway through KEGG orthologs, so not all of it need apply to this organism.

Reactions:
  2-Carboxy-2,5-dihydro-5-oxofuran-2-acetate <=> 2-Oxo-2,3-dihydrofuran-5-acetate. 2-Carboxy-2,5-dihydro-5-oxofuran-2-acetate <=> 2-Oxo-2,3-dihydrofuran-5-acetate + CO2 (R03470, EC 4.1.1.44). Catalysed by 4-carboxymuconolactone decarboxylase: GXM21_06170, GXM21_02160.
  Glutaconyl-1-CoA => Crotonoyl-CoA. Glutaconyl-1-CoA <=> Crotonoyl-CoA + CO2 (R03028, EC 1.3.8.6, 7.2.4.5). Catalysed by carboxybiotin decarboxylase: GXM21_09700; glutaconyl-CoA/methylmalonyl-CoA decarboxylase subunit gamma: GXM21_09805; glutaconyl-CoA/methylmalonyl-CoA decarboxylase subunit delta: GXM21_09705.

The pathway described above: Benzoate degradation - Megamonas funiformis
KEGG pathway mfun00362
Class: Metabolism > Xenobiotics biodegradation and metabolism
